# Phytohormone action > abscisic acid

Organism: Brassica napus
Source: MapMan bin assignment (PLAZA 5.0)

Phytohormone action > abscisic acid > biosynthesis (45):
A01p10260, A01p39270, A02p13930, A02p22150, A03p38830, A03p51210, A04p20620, A05p34940, A06p01870, A06p12540, A06p22420, A06p26650, A07p08380, A07p11480, A07p16900, A07p43650, A09p01610, A09p09580, A09p36420, A09p37960, A10p02990, A10p19070, BNapus_Darmor_BZH_scaffold_38p01240, C01p12210, C01p50070,
C02p10550, C02p22440, C02p35560, C03p47000, C03p68600, C04p56410, C05p02750, C05p14850, C05p26800, C05p28900, C05p52880, C06p07770, C06p52330, C07p13110, C07p17290, C07p24710, C07p49640, C09p01710, C09p11330, C09p55090

Phytohormone action > abscisic acid > perception and signalling (121):
- A01p09920
- A01p10660
- A01p17320
- A01p18920
- A01p19320
- A02p11250
- A02p12960
- A02p18390
- A02p18800
- A02p31730
- A02p32160
- A03p02300
- A03p06030
- A03p06120
- A03p10340
- A03p10590
- A03p15350
- A03p21170
- A03p22720
- A03p31800
- A03p40480
- A03p50810
- A04p10940
- A04p10950
- A04p15260
- A04p29340
- A04p30720
- A05p06110
- A05p07700
- A05p16160
- A05p31840
- A06p11090
- A06p13480
- A06p44340
- A06p44640
- A06p45660
- A06p46310
- A07p25660
- A07p30950
- A07p33320
- A07p33340
- A07p37200
- A07p37220
- A07p38910
- A08p04580
- A08p13370
- A08p30830
- A09p22530
- A09p23230
- A09p23470
- A09p23530
- A09p41610
- A09p48540
- A09p55400
- A10p00570
- A10p10670
- A10p18670
- A10p26420
- A10p30790
- BNapus_Darmor_BZH_scaffold_38p00880
- C01p11680
- C01p12580
- C01p21820
- C01p23870
- C01p24280
- C02p18610
- C02p21070
- C02p30460
- C02p31210
- C02p49110
- C02p49740
- C03p02620
- C03p07080
- C03p07120
- C03p11870
- C03p12180
- C03p17950
- C03p25020
- C03p26930
- C03p38810
- C03p49320
- C04p07040
- C04p09350
- C04p44670
- C04p44690
- C04p49480
- C04p66620
- C04p68130
- C05p00610
- C05p13220
- C05p15980
- C05p20950
- C05p22350
- C05p48330
- C06p17880
- C06p27650
- C06p35920
- C06p39660
- C06p39730
- C06p44880
- C06p44890
- C06p47060
- C07p29150
- C07p30100
- C07p31610
- C07p32110
- C07p49200
- C07p54700
- C08p05010
- C08p09780
- C08p18090
- C08p30840
- C08p38370
- C09p28870
- C09p29980
- C09p30260
- C09p42960
- C09p48730
- C09p54610
- C09p65590
- C09p71280

Phytohormone action > abscisic acid > conjugation and degradation (36):
- A01p11210
- A01p22280
- A01p33140
- A02p29060
- A03p41140
- A03p42460
- A03p42470
- A03p42480
- A03p51780
- A04p22100
- A05p26960
- A05p26970
- A05p26990
- A05p27000
- A05p30330
- A06p46670
- A09p21660
- C01p13260
- C01p27820
- C01p42430
- C02p46160
- C03p50240
- C03p51990
- C03p52000
- C03p52040
- C04p21860
- C04p57610
- C04p58200
- C05p41610
- C05p41620
- C05p41650
- C05p45880
- C07p28390
- C07p47080
- C07p50320
- C09p27710

Phytohormone action > abscisic acid > transport (13):
- A03p44150
- A03p44170
- A04p22660
- A06p29510
- A07p13270
- A07p19110
- A07p36280
- C03p54530
- C03p64010
- C04p22690
- C04p58820
- C06p43640
- C07p19860

Identifier: 11.1
Parent bin: Phytohormone action
Child terms with annotated genes: Phytohormone action > abscisic acid > biosynthesis (45); Phytohormone action > abscisic acid > perception and signalling (121); Phytohormone action > abscisic acid > conjugation and degradation (36); Phytohormone action > abscisic acid > transport (13)
